Histidine biosynthesis in Propionimicrobium PCR01-08-3

Genome GCF_030286045.1 (Actinomycetota); 10 of 11 orthologous groups present.

- PrsA, Phosphoribosylpyrophosphate synthetase (COG0462; EC 2.7.6.1): QQ658_RS01285 (WP_286025885.1, 328 aa), QQ658_RS13385 (WP_286025334.1, 326 aa)
- HisG, ATP phosphoribosyltransferase (COG0040; EC 2.4.2.17): QQ658_RS08140 (WP_286024375.1, 287 aa)
- HisI2, Phosphoribosyl-ATP pyrophosphohydrolase (COG0140; EC 3.6.1.31): QQ658_RS08145 (WP_286024376.1, 88 aa)
- HisI1, Phosphoribosyl-AMP cyclohydrolase (COG0139; EC 3.5.4.19): QQ658_RS05790 (WP_286026709.1, 142 aa)
- HisA, Phosphoribosylformimino-5-aminoimidazole carboxamide ribonucleotide (ProFAR) isomerase (COG0106; EC 5.3.1.16): QQ658_RS05880 (WP_286027043.1, 254 aa)
- HisF, Imidazole glycerol-phosphate, synthase subunit (COG0107; EC 4.3.2.10): QQ658_RS04470 (WP_286026470.1, 255 aa)
- HisH, Imidazole glycerol-phosphate synthase, glutamine amidotransferase subunit (COG0118; EC 4.3.2.10): QQ658_RS05875 (WP_286026724.1, 212 aa)
- HisB2, Imidazole glycerol-phosphate dehydratase (COG0131; EC 4.2.1.19): QQ658_RS05870 (WP_286026723.1, 205 aa)
- HisB1/GmhB, Histidinol phosphatase, HAD superfamily (COG0241; EC 3.1.3.15): QQ658_RS11760 (WP_286025031.1, 200 aa)
- HisD, Histidinol dehydrogenase (COG0141; EC 1.1.1.23): QQ658_RS05860 (WP_286026721.1, 436 aa)
Not found in this genome: HIS2 (COG1387)
